A KEGG organism pathway
Organism: Gordonia amicalis (Prokaryotes > Bacteria > Actinomycetota > Gordonia)
The steps and any description are KEGG's general ones. This genome's genes are matched to them by orthology.

Reactions:
  N-Acylsphingosine => Sphingosine. N-Acylsphingosine + H2O <=> Fatty acid + Sphingosine (R01494, EC 3.5.1.23). Catalysed by neutral ceramidase: IHQ52_12620.
  Dihydroceramide => Sphinganine. Dihydroceramide + H2O <=> Fatty acid + Sphinganine (R06518, EC 3.5.1.23). Catalysed by neutral ceramidase: IHQ52_12620.
  Phytoceramide => Phytosphingosine. Phytoceramide + H2O <=> Fatty acid + Phytosphingosine (R06528, EC 3.5.1.23). Catalysed by neutral ceramidase: IHQ52_12620.

This pathway is Sphingolipid metabolism - Gordonia amicalis.
KEGG pathway gami00600
Class: Metabolism > Lipid metabolism
